# A6HPY1
Organism: Rattus norvegicus (translated from human by orthology)
Modification: phosphorylation
Evidence: text mining, prediction, high-throughput screens or automatic expansion of pathway diagrams; not curated as such by hand; the effect may be indirect

Proteins and sites reported downstream:
1. Gsk3b: Ser9 [REACH; PMID 25078664]
2. Nfe2l2: Ser40 [REACH, Sparser; PMID 29253569, 29709474, 32259797]
3. Rps6kb1: Thr389 [REACH; PMID 29709474]; Thr412 [REACH; PMID 29709474]